O-Antigen repeat unit biosynthesis - Paenibacillus rhizovicinus
KEGG pathway prz00542
Organism: Paenibacillus rhizovicinus (Prokaryotes > Bacteria > Bacilli > Paenibacillus)
Projected from a reference pathway through KEGG orthologs, so not all of it need apply to this organism.
Class: Metabolism > Glycan biosynthesis and metabolism

[Genes]
GZH47_18320: undecaprenyl/decaprenyl-phosphate alpha-N-acetylglucosaminyl 1-phosphate transferase [K02851; EC 2.7.8.33, 2.7.8.35]
